phaeogem Hapterophycus canaliculatus MALE: cob(II)yrinate a,c-diamide biosynthesis I (early cobalt insertion)
Organism: Hapterophycus canaliculatus
3 reactions and 2 genes.

1. S-Adenosyl-L-methionine:uroporphyrin-III C-methyltransferase (DIMETHUROPORDEHYDROG-RXN)
   precorrin-2 + NAD+ => 2 H+ + sirohydrochlorin + NADH  (cytosol)
   Genes: H_canaliculatus_M_contigs60779_1_1

2. sirohydrochlorin cobalt-lyase (4.99.1.3-RXN)
   sirohydrochlorin + Co2+ => cobalt-sirohydrochlorin + 2 H+  (cytosol)
   Genes: (H_canaliculatus_M_contigs10379_1_1) or (H_canaliculatus_M_contigs60779_1_1)

3. rxn07586 (RXN-8763)
   cobalt-precorrin-5A + H2O => H+ + cobalt-precorrin-5B + acetaldehyde  (cytosol)
   Genes: H_canaliculatus_M_contigs60779_1_1

Genes: H_canaliculatus_M_contigs10379_1_1, H_canaliculatus_M_contigs60779_1_1